β-alanine biosynthesis I

Organism: Populus trichocarpa
Source: PoplarCyc Gramene table (computationally predicted pathway/genome database)

Identifier: PWY-3981
Synonyms: β-alanine biosynthesis from polyamines
Pathway class: β Alanine Biosynthesis
Linked pathways: spermidine -> spermidine biosynthesis I; β-alanine -> phosphopantothenate biosynthesis I
Evidence in the reference record: curator inference

Summary (from the reference record of this pathway):
General Background β-Alanine is a central component of pantothenate biosynthesis. In bacteria the synthesis of β-alanine occurs through the decarboxylation of L-aspartate (see β-alanine biosynthesis III). This route of biosynthesis however appears to be unique to prokaryotes and absent in eukaryotes. In several plants species as well as yeast β-alanine was shown to be derived from the degradation of polyamines such as spermine and spermidine. Radiotracer experiments in Zea mays showed that maize shoots can convert spermidine and spermine to β-alanine and its biosynthesis intermediate 1,3-diaminopropane. Similarly fruit pericarp discs of tomato (Lycopersicon esculentum) were shown to catabolize radiolabeled spermidine to putrescine and β-alanine.

Reactions in order:
1. propane-1,3-diamine + H2O + dioxygen => 3-aminopropanal + ammonium + hydrogen peroxide (EC 1.4.3.22; RXN-6381)
   no enzyme is linked to this step in the database
2. 3-aminopropanal + NAD(P)+ + H2O => β-alanine + NAD(P)H + 2 H+ (EC 1.2.1.8; RXN-6382)
   enzyme: aldehyde dehydrogenase (NAD+), encoded by GDPS-52212, GDPS-53893, GDPS-53155, GDPS-50892, GDPS-49626, GDPS-53282, GDPS-49897, GDPS-48068, GDPS-53424, GDPS-45846, GDPS-49163, GDPS-53776, GDPS-46324, GDPS-50855, GDPS-49162

Genes (15): GDPS-52212, GDPS-53893, GDPS-53155, GDPS-50892, GDPS-49626, GDPS-53282, GDPS-49897, GDPS-48068, GDPS-53424, GDPS-45846, GDPS-49163, GDPS-53776, GDPS-46324, GDPS-50855, GDPS-49162
